A KEGG organism pathway
Organism: Plasmodium relictum (Eukaryotes > Protists > Alveolates > Apicomplexans)
Genes are placed on KEGG's reference pathway by orthology. The organism may not use every step.
Only part of this genome's gene assignments is listed here.

Genes
MRK (PRELSG_0812300): MO15-related protein kinase, putative [K02202; EC 2.7.11.22, 2.7.11.23]
PRELSG_1118000: DNA polymerase epsilon, catalytic subunit a, putative [K02324; EC 2.7.7.7]
PRELSG_1450300: DNA polymerase epsilon subunit b, putative [K02325; EC 2.7.7.7]
PRELSG_0600400: DNA polymerase delta catalytic subunit, putative [K02327; EC 2.7.7.7]
PRELSG_0827600: DNA polymerase epsilon subunit b, putative [K02328]
RPB1 (PRELSG_0819900): DNA-directed RNA polymerase II subunit RPB1, putative [K03006; EC 2.7.7.6]
PRELSG_0106100: DNA-directed RNA polymerase 2 8.2 kDa polypeptide, putative [K03007]
PRELSG_1402700: DNA-directed RNA polymerase 2, putative [K03008]
PRELSG_1255200: transcription activator, putative [K03009]
RPB2 (PRELSG_0404400): DNA-directed RNA polymerase II subunit RPB2, putative [K03010; EC 2.7.7.6]
RPB3 (PRELSG_0720600): DNA-directed RNA polymerase II subunit RPB3, putative [K03011]
PRELSG_0416400: DNA-directed RNA polymerase II 16 kDa subunit, putative [K03012]
PRELSG_1105700: DNA-directed RNA polymerase II, putative [K03013]
PRELSG_0832400: DNA-directed RNA polymerase subunit I, putative [K03014]
PRELSG_0611000: DNA-directed RNA polymerase II, putative [K03015]
PRELSG_1429800: RNA polymerase subunit 8c, putative [K03016]
PRELSG_0206800: DNA-directed RNA polymerase 2, putative [K03017]
P44 (PRELSG_1412800): general transcription factor IIH subunit 2, putative [K03142]
TFB4 (PRELSG_1116900): RNA polymerase II transcription factor B subunit 4, putative [K03143]
TFB2 (PRELSG_1459300): RNA polymerase II transcription factor B subunit 2, putative [K03144]
UvrD (PRELSG_1017900): ATP-dependent DNA helicase UvrD, putative [K03657; EC 5.6.2.4]
RBX1 (PRELSG_0819000): E3 ubiquitin-protein ligase RBX1, putative [K03868; EC 2.3.2.32]
PCNA (PRELSG_1108800): proliferating cell nuclear antigen, putative [K04802]
PCNA2 (PRELSG_1442200): proliferating cell nuclear antigen 2, putative [K04802]
CYC1 (PRELSG_1217100): cyclin homologue, putative [K06634]
RPA1 (PRELSG_0306800): replication protein A1, large subunit, putative [K07466]
RPA3 (PRELSG_1238900): replication factor A protein 3, putative [K10740]
LigI (PRELSG_1401800): DNA ligase I, putative [K10747; EC 6.5.1.1, 6.5.1.6, 6.5.1.7]
PRELSG_0400400: replication factor C subunit 1, putative [K10754]
PRELSG_0402000: replication factor C subunit 2, putative [K10755]
PRELSG_1456800: replication factor C subunit 4, putative [K10755]
RFC5 (PRELSG_0908100): replication factor C subunit 5, putative [K10756]
RFC3 (PRELSG_1217600): replication factor C3, putative [K10756]
PRELSG_0809600: DNA repair protein RAD23, putative [K10839]
MAT1 (PRELSG_1019900): CDK-activating kinase assembly factor, putative [K10842]
PRELSG_0620100: DNA repair helicase RAD25, putative [K10843; EC 5.6.2.4]
XPD (PRELSG_0732000): TFIIH basal transcription factor complex helicase XPD subunit, putative [K10844; EC 5.6.2.3]
TFB5 (PRELSG_1239100): RNA polymerase II transcription factor B subunit 5, putative [K10845]
RAD2 (PRELSG_0415900): DNA repair protein RAD2, putative [K10846]
ERCC4 (PRELSG_0009500): DNA repair endonuclease, putative [K10848; EC 3.1.-.-]
PRELSG_0418600: ERCC1 nucleotide excision repair protein, putative [K10849]

This pathway is Nucleotide excision repair - Plasmodium relictum.
KEGG pathway prel03420
Class: Genetic Information Processing > Replication and repair
